rosmarinic acid biosynthesis I

Organism: Nelumbo nucifera
Source: SacredlotusCyc enzyme list, placed on PMN pathways by enzyme name (computationally predicted pathway/genome database)

Steps:
1. L-phenylalanine => trans-cinnamate + ammonium (EC 4.3.1.25, 4.3.1.24; PHENYLALANINE-AMMONIA-LYASE-RXN)
   enzyme: phenylalanine ammonia-lyase, encoded by LOC104598388, LOC104600622, LOC104601277, LOC104595050, LOC104589393
2. H+ + trans-cinnamate + dioxygen + NADPH => H2O + NADP+ + 4-coumarate (EC 1.14.13.11; TRANS-CINNAMATE-4-MONOOXYGENASE-RXN)
   enzyme: cinnamate 4-hydroxylase, encoded by LOC104593756, LOC104601639, LOC104594470
3. 4-coumarate + coenzyme A + ATP => (E)-4-coumaroyl-CoA + AMP + diphosphate (EC 6.2.1.12; 4-COUMARATE--COA-LIGASE-RXN)
   enzyme: 4-coumarate--CoA ligase, encoded by LOC104599133, LOC104599134, LOC104611494, LOC104600350, LOC104603180, LOC104606992
4. (R+)-3-(4-hydroxyphenyl)lactate + (E)-4-coumaroyl-CoA => 4-coumaroyl-4'-hydroxyphenyllactate + coenzyme A (EC 2.3.1.-; RXN-7626)
   no enzyme is linked to this step in the database
5. 4-coumaroyl-4'-hydroxyphenyllactate + a reduced [NADPH-hemoprotein reductase] + dioxygen => 4-coumaroyl-3',4'-dihydroxyphenyllactate + an oxidized [NADPH-hemoprotein reductase] + H2O (EC 1.14.14.-; RXN-7630)
   no enzyme is linked to this step in the database
6. 4-coumaroyl-3',4'-dihydroxyphenyllactate + a reduced [NADPH-hemoprotein reductase] + dioxygen => rosmarinate + an oxidized [NADPH-hemoprotein reductase] + H2O (EC 1.14.14.-; RXN-7631)
   no enzyme is linked to this step in the database
7. 4-coumaroyl-4'-hydroxyphenyllactate + a reduced [NADPH-hemoprotein reductase] + dioxygen => caffeoyl-4'-hydroxyphenyllactate + an oxidized [NADPH-hemoprotein reductase] + H2O (EC 1.14.14.-; RXN-7628)
   no enzyme is linked to this step in the database
   follows step 4
8. caffeoyl-4'-hydroxyphenyllactate + a reduced [NADPH-hemoprotein reductase] + dioxygen => rosmarinate + an oxidized [NADPH-hemoprotein reductase] + H2O (EC 1.14.14.-; RXN-7629)
   no enzyme is linked to this step in the database
9. L-tyrosine + 2-oxoglutarate <=> 3-(4-hydroxyphenyl)pyruvate + L-glutamate (EC 2.6.1.1, 2.6.1.57, 2.6.1.5, 2.6.1.27; TYROSINE-AMINOTRANSFERASE-RXN)
   enzyme: tyrosine aminotransferase, encoded by LOC104592560, LOC104599456, LOC104599457, LOC104595268, LOC104605535, LOC104608160
10. 3-(4-hydroxyphenyl)pyruvate + NAD(P)H + H+ => (R+)-3-(4-hydroxyphenyl)lactate + NAD(P)+ (EC 1.1.1.237; 1.1.1.222-RXN)
   enzyme: (R+)-3-(4-hydroxyphenyl)lactate:NADP+ oxidoreductase, encoded by LOC104595177, LOC104595178

Genes (22): LOC104598388, LOC104600622, LOC104601277, LOC104595050, LOC104589393, LOC104593756, LOC104601639, LOC104594470, LOC104599133, LOC104599134, LOC104611494, LOC104600350, LOC104603180, LOC104606992, LOC104592560, LOC104599456, LOC104599457, LOC104595268, LOC104605535, LOC104608160, LOC104595177, LOC104595178

Identifier: PWY-5048
Pathway class: Rosmarinate Biosynthesis
Part of: superpathway of rosmarinic acid biosynthesis
Linked pathways: L-tyrosine -> rosmarinic acid biosynthesis II -> L-tyrosine biosynthesis II
Expected taxonomic range: Tracheophyta
Expected taxonomic range: Tracheophyta
References: PMID 12482446, 12721853, 16133208, 11943155, 5484678, 15284489

Summary (from the reference record of this pathway):
General background: Rosmarinic acid (RA) is an ester of caffeic acid and 3,4-dihydrophenyllactic acid and is widely spread in species of the Lamiaceae and Boraginaceae [PMID 12482446] but also occurs in lower plants such as ferns and hornworts [PMID 12721853]. Beside rosmarinic acid its 3'-O-β-glucoside (rosmarinic acid 3'-O-β-glucoside) has been identified in the hornwort Anthoceros agrestis [PMID 16133208] accumulating up to 1% of the cell dry weight. Other rosmarinic acid derivatives of biological importance are lithospermic acid, a conjugate of rosmarinic acid and caffeic acid, and lithospermic acid B a dimer of rosmarinic acid [PMID 12482446]. The biosynthesis of rosmarinic acid has been extensively studied for two reasons. Rosmarinic acid has been shown to be a useful compound with regard to medicine virtue and as food additive. In addition, RA is considered as a preformed, constitutively accumulated compound involved in the defense against microbes. The other reason was the challenge to unravel the interesting biosynthesis consisting of two parallel biosynthetic pathways that have to be regulated in a coordinated manner [PMID 11943155]. About the pathway: The first report about the biosynthetic route of rosmarinic acid was published in 1970 [PMID 5484678] demonstrating the involvement of two aromatic amino acids, L-tyrosine and L-phenylalanine in the biogenesis of rosmarinate. Since then the entire pathway has been elucidated, mostly in Coleus blumei (syn. Solenostemon scutellarioides - Lamiaceae family) including most of the involved enzymatic steps. Coumaroyl-CoA is one of the essential components being used for the assembly of rosmarinic acid. It is derived from L-phenylalanine in three well characterized enzymatic steps in plants catalyzed by L-phenylalanine-ammonia-lyase (PAL), cinnamic acid 4-hydroxylase (C4H) and 4-coumaric acid-CoA ligase (4CL) (compare phenylpropanoid biosynthesis, initial reactions). Some of those enzymes have been purified from lower plants like hornworts as well [PMID 12721853] indicating that the general biosynthetic route of rosmarinic acid seems to be identical in higher and lower plants. The other metabolic branch contributing to the biosynthesis of RA originates from L-tyrosine resulting in the formation of 4-hydroxyphenyllactate (4HPL). The two moieties of the parallel pathways are connected by rosmarinic acid synthase (RAS) catalyzing a transesterification reaction. The RAS accepted caffeoyl-CoA and 3,4-dihydroxyphenyllactic acid (DHPL) resulting in the formation of rosmarinic acid. It should be noted that only the R(+)-stereoisomer of 3,4-dihydroxyphenyllactic acid is accepted by the RAS. On the other side 4-coumaroyl-CoA and either DHPL or its monohydroxylated isomer, 4-hydroxyphenyllactic acid (pHPL) was converted to their corresponding coumaroyl-hydroxyphenyllactates. The enzymatic capability of RAS and the precedent enzyme hydroxypuruvate reductase [PMID 15284489] to accept different substrates (mono- or dihydroxylated forms of phenyllactates/phenylacetates) prompted the proposition for a potential second biosynthetic route for RA (rosmarinic acid biosynthesis II). The last steps in this pathway are catalyzed by two cytochrome P450 dependent monooxygenases introducing hydroxyl groups to the 3- and 3'-position of 4-coumaroyl-4'-hydroxyphenyllactate [PMID 11943155]. Whereas the 3-hydroxylation of this hydroxycinnamic acid ester has been established the 3'-hydroxylation has yet to be fully characterized.
